# ECM-receptor interaction - Monomorium pharaonis (pharaoh ant)
KEGG pathway mpha04512
Organism: Monomorium pharaonis (pharaoh ant) (Eukaryotes > Animals > Insects > Hymenoptera)
Genes are placed on KEGG's reference pathway by orthology. The organism may not use every step.
Class: Environmental Information Processing > Signaling molecules and interaction

The extracellular matrix (ECM) consists of a complex mixture of structural and functional macromolecules and serves an important role in tissue and organ morphogenesis and in the maintenance of cell and tissue structure and function. Specific interactions between cells and the ECM are mediated by transmembrane molecules, mainly integrins and perhaps also proteoglycans, CD36, or other cell-surface-associated components. These interactions lead to a direct or indirect control of cellular activities such as adhesion, migration, differentiation, proliferation, and apoptosis. In addition, integrins function as mechanoreceptors and provide a force-transmitting physical link between the ECM and the cytoskeleton. Integrins are a family of glycosylated, heterodimeric transmembrane adhesion receptors that consist of noncovalently bound alpha- and beta-subunits.

Interactions and regulation (reference wiring, genes placed by orthology)
* Key: -> activation, -| inhibition, => induced expression, =| repressed expression, --- binding, -+- dissociation, ..> indirect effect, -/- lost interaction, ... state change.
* Col4a1 group (Col4a1, 105837322 [COL2A], 105827748 [COL4A], 105830646 [COL9A]) -> mys/105832917 [ITGB1]
* LanB2 group (LanB2, LanB1, wb, LanA) -> mys/105832917 [ITGB1]
* Col4a1 group -> mys/105832917 [ITGB1]
* LanB2 group -> mys/105832917 [ITGB1]
* LanB2 group -> mys/105832917 [ITGB1]
* Tsp -> mys/105832917 [ITGB1]
* Col4a1 group -> mys/105832917 [ITGB1]
* Col4a1 group -> mys/105832917 [ITGB1]
* LanB2 group -> mys/105832917 [ITGB1]
* LanB2 group -> 105829291 [SV2] group (105829291 [SV2], 105834103 [SV2], 105834104 [SV2], 105835183 [SV2], 105836329 [SV2], 105841064 [SV2])
* Col4a1 group -> mys/105832917 [ITGB1]
* Col4a1 group -> mys/105832917 [ITGB1]
* LanB2 group -> mys/105832917 [ITGB1]
* LanB2 group -> 105832342 [DAG1]
* 105830687 [AGRN] -> 105832342 [DAG1]
* LanB2 group -> the complex of mew + mys/105832917 [ITGB1]

Genes
* 105837322: collagen alpha-1(I) chain isoform X1 [K19719]
* 105827748: collagen alpha-1(IV) chain [K06237]
* Col4a1 (105829493): collagen alpha-1(IV) chain [K06237]
* 105830646: collagen alpha-1(IX) chain isoform X1 [K08131]
* wb (105837358): laminin subunit alpha-1 isoform X1 [K05637]
* LanA (105828922): laminin subunit alpha [K06240]
* LanB1 (105840453): laminin subunit beta-1 [K05636]
* LanB2 (105837072): laminin subunit gamma-1 isoform X1 [K05635]
* Tsp (105830540): cartilage oligomeric matrix protein [K04659]
* 105830687: agrin isoform X1 [K06254]
* mew (105838955): integrin alpha-PS1 isoform X1 [K06583]
* mys (105830400): integrin beta-PS isoform X2 [K05719]
* 105832917: integrin beta-PS isoform X1 [K05719]
* 105829291: synaptic vesicle glycoprotein 2C isoform X1 [K06258]
* 105834103: uncharacterized protein LOC105834103 [K06258]
* 105834104: synaptic vesicle glycoprotein 2B [K06258]
* 105835183: synaptic vesicle glycoprotein 2B [K06258]
* 105836329: synaptic vesicle glycoprotein 2B [K06258]
* 105841064: synaptic vesicle glycoprotein 2C [K06258]
* 105832342: dystroglycan isoform X1 [K06265]
